Protoporphyrin-IX biosynthesis in Coxiella burnetii RSA 493

Class: Porphyrin-containing compound metabolism. Proteins placed by automatic annotation (unreviewed entries).

Sub-pathway: coproporphyrinogen-III from 5-aminolevulinate
Step 1 of 4: porphobilinogen synthase (EC 4.2.1.24). Genes: hemB (CBU_1424, Q83BS8)
  2 5-aminolevulinate = porphobilinogen + 2 H2O + H(+) [RHEA:24064]
Step 3 of 4: uroporphyrinogen-III synthase (EC 4.2.1.75). Genes: hemD (CBU_2077, Q83A34)
  hydroxymethylbilane = uroporphyrinogen III + H2O [RHEA:18965]

Sub-pathway: protoporphyrin-IX from protoporphyrinogen-IX
Step 1 of 1. Genes: CBU_1880 (Q83AK5)
  protoporphyrinogen IX + 3 A = protoporphyrin IX + 3 AH2 [RHEA:62000]
